MapMan bin: RNA processing > RNA modification > mRNA methylation > N6-methyladenosine methylation reading > methylation reader (ECT)
Species: Helianthus annuus
Database: MapMan bin assignment (PLAZA 5.0)
Identifier: 16.5.8.2.1
Parent bin: RNA processing > RNA modification > mRNA methylation > N6-methyladenosine methylation reading

Genes assigned to this bin (12):
HanXRQChr02g0057641 HanXRQChr03g0067091 HanXRQChr03g0067841 HanXRQChr05g0145831 HanXRQChr07g0186561 HanXRQChr07g0186571 HanXRQChr07g0186581 HanXRQChr07g0186591 HanXRQChr07g0186601 HanXRQChr10g0294551 HanXRQChr10g0309471 HanXRQChr12g0358541
